Amino acid metabolism > pyruvate group amino acid biosynthesis > pyruvate-derived amino acids > leucine > 2-isopropylmalate synthase activity
Cucumis sativus, MapMan bin assignment (MapMan store resource 536)

Identifier: 4.3.2.5.1
Parent bin: Amino acid metabolism > pyruvate group amino acid biosynthesis > pyruvate-derived amino acids > leucine
Child terms with annotated genes: Amino acid metabolism > pyruvate group amino acid biosynthesis > pyruvate-derived amino acids > leucine > 2-isopropylmalate synthase activity > 2-isopropylmalate synthase (IPMS) (1); Amino acid metabolism > pyruvate group amino acid biosynthesis > pyruvate-derived amino acids > leucine > 2-isopropylmalate synthase activity > substrate(IPMS) adaptor of regulatory SCF ubiquitin ligase (1)

Amino acid metabolism > pyruvate group amino acid biosynthesis > pyruvate-derived amino acids > leucine > 2-isopropylmalate synthase activity > 2-isopropylmalate synthase (IPMS) (1):
- csav3_3g021690

Amino acid metabolism > pyruvate group amino acid biosynthesis > pyruvate-derived amino acids > leucine > 2-isopropylmalate synthase activity > substrate(IPMS) adaptor of regulatory SCF ubiquitin ligase (1):
csav3_6g037270
